Organism: Mus musculus (translated from human by orthology)

Regulation collected from pathway and interaction resources:
Foxo3 (Forkhead box protein O3) activates [this gene product] [ACSN, KEGG; PMID 18158893]
Hif1a (Hypoxia-inducible factor 1-alpha) activates [this gene product] [HPRD, Wang; PMID 12778114]
Mapk1 (Mitogen-activated protein kinase 1) activates [this gene product] [PhosphoSite, REACH, SIGNOR, Sparser; PMID 23082118]
Signalling regulators without a cited paper, each activates [this gene product]: Arnt, Elk1, Epas1 [Wang]
Epas1 (Endothelial PAS domain-containing protein 1) induces transcription of [this gene product] [ExTRI, PAZAR, ReMap, DoRothEA confidence B; PMID 17804822, 19035510, 20061373]
Hif1a (Hypoxia-inducible factor 1-alpha) induces transcription of [this gene product] [ExTRI, JASPAR, PAZAR, TFe, DoRothEA confidence A; PMID 17022961, 17499866, 18158893]
Ar (Androgen receptor) induces transcription of [this gene product] [DoRothEA-A, DoRothEA-reviews, HTRIdb, RegNetwork, TRED, DoRothEA confidence A; PMID 17721441, 20610535]
Foxo3 (Forkhead box protein O3) induces transcription of [this gene product] [ARACNe-GTEx, ExTRI, SIGNOR, TFactS, DoRothEA confidence A; PMID 17353275, 18158893]
Nr5a1 (Steroidogenic factor 1) induces transcription of [this gene product] [ExTRI, TRRUST, DoRothEA confidence D; PMID 18984668, 19457926]
Arnt (Aryl hydrocarbon receptor nuclear translocator) regulates transcription of [this gene product] [PAZAR; PMID 9887100]
Elk1 (ETS domain-containing protein Elk-1) induces transcription of [this gene product] [DoRothEA-reviews, TRRUST, DoRothEA confidence A; PMID 16740701]
Foxa2 (Hepatocyte nuclear factor 3-beta) induces transcription of [this gene product] [ENCODE-proximal, Pavlidis2021; PMID 26093302]
Foxp3 (Forkhead box protein P3) regulates transcription of [this gene product] [HTRIdb; PMID 20554955]
Hdac9 represses transcription of [this gene product] [TRRUST; PMID 18054336]
Vezf1 represses transcription of [this gene product] [SIGNOR; PMID 29794136]
Phosphorylation at Ser85 by Mapk1 [PhosphoSite, REACH, SIGNOR, Sparser; PMID 23082118]
Phosphorylation at Thr166 by Mapk1 [PhosphoSite, REACH, SIGNOR, Sparser; PMID 23082118]
Phosphorylation at Thr175 by Mapk1 [PhosphoSite, REACH, SIGNOR, Sparser; PMID 23082118]
Binding partners, no direction known: Bnip3l [KEGG]; Ep300 [HINT, HPRD, Lit-BM-17, SPIKE; PMID 10593900, 11744733, 12586840, 12778114, 15154850, 22075993, 25956243, 9887100, 26496610, 17145710]; Hnf4a [Lit-BM-17, SPIKE; PMID 17932483]; Lhx3 [HPRD, SPIKE; PMID 10593900]; Tfap2b [HINT, Lit-BM-17, SPIKE; PMID 11744733, 12586840, 17145710]; Tfap2c [HINT, HPRD, Lit-BM-17, SPIKE; PMID 11744733, 12586840, 17145710]

Target: Cited2
Identifier: O35740
Protein name: Cbp/p300-interacting transactivator 2